Organism: Lupinus albus
Source: MapMan bin assignment (PLAZA 5.0)

SOS3-SOS2 (6):
Lalb_Chr01g0013391, Lalb_Chr08g0242641, Lalb_Chr11g0066851, Lalb_Chr13g0301781, Lalb_Chr23g0271591, Lalb_Chr24g0399631

Sodium:proton antiporter (1):
Lalb_Chr13g0293001

Pyridoxal kinase (1):
Lalb_Chr18g0053271

Regulatory factor (4):
Lalb_Chr20g0114361, Lalb_Chr18g0051921, Lalb_Chr15g0083661, Lalb_Chr18g0051931

MapMan bin: External stimuli response > salinity > SOS (Salt Overly Sensitive) signalling pathway
Identifier: 26.6.1
Parent bin: External stimuli response > salinity
Child terms with annotated genes: External stimuli response > salinity > SOS (Salt Overly Sensitive) signalling pathway > SOS3-SOS2 signalling (6); External stimuli response > salinity > SOS (Salt Overly Sensitive) signalling pathway > sodium:proton antiporter (SOS1) (1); External stimuli response > salinity > SOS (Salt Overly Sensitive) signalling pathway > pyridoxal kinase (SOS4/SNO1) (1); External stimuli response > salinity > SOS (Salt Overly Sensitive) signalling pathway > regulatory factor (SOS5) (4)
